Organism: Ochrobactrum quorumnocens. Proteins placed by automatic annotation (unreviewed entries).

Sub-pathway: 7,8-diaminononanoate from 8-amino-7-oxononanoate (SAM route)
Step 1 of 1: adenosylmethionine--8-amino-7-oxononanoate transaminase (EC 2.6.1.62). Genes: bioA (F3W84_14345, A0A5N1JU17)
  (8S)-8-amino-7-oxononanoate + S-adenosyl-L-methionine = S-adenosyl-4-methylsulfanyl-2-oxobutanoate + (7R,8S)-7,8-diammoniononanoate [RHEA:16861]

Sub-pathway: biotin from 7,8-diaminononanoate
Step 1 of 2: dethiobiotin synthase (EC 6.3.3.3). Genes: bioD (F3W84_14350, A0A5N1JZ44)
  (7R,8S)-7,8-diammoniononanoate + CO2 + ATP = (4R,5S)-dethiobiotin + ADP + phosphate + 3 H(+) [RHEA:15805]
  (7R,8S)-8-amino-7-(carboxyamino)nonanoate + ATP = (4R,5S)-dethiobiotin + ADP + phosphate + H(+) [RHEA:63684]
Step 2 of 2: biotin synthase (EC 2.8.1.6). Genes: bioB (F3W84_14360, A0A5N1JT25)
  (4R,5S)-dethiobiotin + (sulfur carrier)-SH + 2 reduced [2Fe-2S]-[ferredoxin] + 2 S-adenosyl-L-methionine = (sulfur carrier)-H + biotin + 2 5'-deoxyadenosine + 2 L-methionine + 2 oxidized [2Fe-2S]-[ferredoxin] [RHEA:22060]

Not placed at a step:
Member. Genes: bioZ (F3W84_14340, A0A5N1JSV4)
  malonyl-[ACP] + an acyl-CoA + H(+) = a 3-oxoacyl-[ACP] + CO2 + CoA [RHEA:44448]
  glutaryl-CoA + malonyl-[ACP] + H(+) = 3-oxo-6-carboxyhexanoyl-[ACP] + CO2 + CoA [RHEA:67904]

Pathway: biotin biosynthesis (cofactor biosynthesis) in Ochrobactrum quorumnocens.
